Cobalamin transport and metabolism - Acidianus sulfidivorans
KEGG pathway asul04980
Organism: Acidianus sulfidivorans (Prokaryotes > Archaea > Thermoproteota > Acidianus)
The steps and any description are KEGG's general ones. This genome's genes are matched to them by orthology.
Only part of this genome's gene assignments is listed here.
Class: Organismal Systems > Digestive system

## Interactions and regulation (reference wiring, genes placed by orthology)
Key: -> activation, -| inhibition, => induced expression, =| repressed expression, --- binding, -+- dissociation, ..> indirect effect, -/- lost interaction, ... state change.
Cobamide coenzyme --- meaB

## Genes
meaB (DFR86_05275): GTPase [K07588; EC 3.6.5.-]
